DNA replication in Leucobacter massiliensis

Class: Genetic information processing. Proteins placed by automatic annotation (unreviewed entries).

Member: ribonucleoside-diphosphate reductase (EC 1.17.4.1). Genes: B4915_09915 (A0A2S9QNJ5), B4915_09910 (A0A2S9QNL2)
  a 2'-deoxyribonucleoside 5'-diphosphate + [thioredoxin]-disulfide + H2O = a ribonucleoside 5'-diphosphate + [thioredoxin]-dithiol [RHEA:23252]
